A KEGG organism pathway
Organism: Sediminispirochaeta smaragdinae (Prokaryotes > Bacteria > Spirochaetota > Sediminispirochaeta)
The steps and any description are KEGG's general ones. This genome's genes are matched to them by orthology.

[Reaction sequence 1]
Step 1: Phosphoenolpyruvate + D-Erythrose 4-phosphate => 2-Dehydro-3-deoxy-D-arabino-heptonate 7-phosphate. Phosphoenolpyruvate + D-Erythrose 4-phosphate + H2O <=> 2-Dehydro-3-deoxy-D-arabino-heptonate 7-phosphate + Orthophosphate (R01826, EC 2.5.1.54). Catalysed by 3-deoxy-7-phosphoheptulonate synthase: Spirs_2244; 3-deoxy-7-phosphoheptulonate synthase: Spirs_0275.
Step 2: 2-Dehydro-3-deoxy-D-arabino-heptonate 7-phosphate => 3-Dehydroquinate. 2-Dehydro-3-deoxy-D-arabino-heptonate 7-phosphate <=> 3-Dehydroquinate + Orthophosphate (R03083, EC 4.2.3.4). Catalysed by 3-dehydroquinate synthase: Spirs_1902.
Step 3: 3-Dehydroquinate <=> 3-Dehydroshikimate. 3-Dehydroquinate <=> 3-Dehydroshikimate + H2O (R03084, EC 4.2.1.10). Catalysed by 3-dehydroquinate dehydratase / shikimate dehydrogenase: Spirs_2853.
Step 4: 3-Dehydroshikimate <=> Shikimate. Shikimate + NADP+ <=> 3-Dehydroshikimate + NADPH + H+ (R02413, EC 1.1.1.25). Catalysed by 3-dehydroquinate dehydratase / shikimate dehydrogenase: Spirs_2853.
Step 5: Shikimate => Shikimate 3-phosphate. ATP + Shikimate <=> ADP + Shikimate 3-phosphate (R02412, EC 2.7.1.71). Catalysed by shikimate kinase: Spirs_1447, Spirs_2719.
Step 6: Shikimate 3-phosphate <=> 5-O-(1-Carboxyvinyl)-3-phosphoshikimate. Phosphoenolpyruvate + Shikimate 3-phosphate <=> Orthophosphate + 5-O-(1-Carboxyvinyl)-3-phosphoshikimate (R03460, EC 2.5.1.19). Catalysed by 3-phosphoshikimate 1-carboxyvinyltransferase: Spirs_3939.
Step 7: 5-O-(1-Carboxyvinyl)-3-phosphoshikimate => Chorismate. 5-O-(1-Carboxyvinyl)-3-phosphoshikimate <=> Chorismate + Orthophosphate (R01714, EC 4.2.3.5). Catalysed by chorismate synthase: Spirs_1446.

[Reaction sequence 2]
Step 1: Chorismate => Anthranilate. Chorismate + Ammonia <=> Anthranilate + Pyruvate + H2O (R00985, EC 4.1.3.27). Catalysed by anthranilate synthase component I: Spirs_4120; anthranilate synthase/phosphoribosyltransferase: Spirs_4121; anthranilate synthase / indole-3-glycerol phosphate synthase / phosphoribosylanthranilate isomerase: Spirs_4122. Alternatively: Chorismate + L-Glutamine <=> Anthranilate + Pyruvate + L-Glutamate (R00986, EC 4.1.3.27). Catalysed by anthranilate synthase component I: Spirs_4120; anthranilate synthase/phosphoribosyltransferase: Spirs_4121; anthranilate synthase / indole-3-glycerol phosphate synthase / phosphoribosylanthranilate isomerase: Spirs_4122.
Step 2: Anthranilate <=> N-(5-Phospho-D-ribosyl)anthranilate. N-(5-Phospho-D-ribosyl)anthranilate + Diphosphate <=> Anthranilate + 5-Phospho-alpha-D-ribose 1-diphosphate (R01073, EC 2.4.2.18). Catalysed by anthranilate synthase/phosphoribosyltransferase: Spirs_4121.
Step 3: N-(5-Phospho-D-ribosyl)anthranilate <=> 1-(2-Carboxyphenylamino)-1-deoxy-D-ribulose 5-phosphate (R03509, EC 5.3.1.24). Catalysed by anthranilate synthase / indole-3-glycerol phosphate synthase / phosphoribosylanthranilate isomerase: Spirs_4122.
Step 4: 1-(2-Carboxyphenylamino)-1-deoxy-D-ribulose 5-phosphate <=> Indoleglycerol phosphate. 1-(2-Carboxyphenylamino)-1-deoxy-D-ribulose 5-phosphate <=> Indoleglycerol phosphate + CO2 + H2O (R03508, EC 4.1.1.48). Catalysed by anthranilate synthase / indole-3-glycerol phosphate synthase / phosphoribosylanthranilate isomerase: Spirs_4122.
Step 5: Indoleglycerol phosphate <=> L-Tryptophan. L-Serine + Indoleglycerol phosphate <=> L-Tryptophan + D-Glyceraldehyde 3-phosphate + H2O (R02722, EC 4.2.1.20). Catalysed by tryptophan synthase alpha chain: Spirs_4124; tryptophan synthase beta chain: Spirs_1444, Spirs_4123.

[Further reactions]
Chorismate <=> Prephenate (R01715, EC 5.4.99.5). Catalysed by chorismate mutase: Spirs_3967.
Phenylpyruvate <=> L-Phenylalanine. L-Phenylalanine + 2-Oxoglutarate <=> Phenylpyruvate + L-Glutamate (R00694, EC 2.6.1.1, 2.6.1.9). Catalysed by aspartate aminotransferase: Spirs_3996; histidinol-phosphate aminotransferase: Spirs_2272; aspartate aminotransferase: Spirs_0233.
3-(4-Hydroxyphenyl)pyruvate <=> L-Tyrosine. L-Tyrosine + 2-Oxoglutarate <=> 3-(4-Hydroxyphenyl)pyruvate + L-Glutamate (R00734, EC 2.6.1.1, 2.6.1.9). Catalysed by aspartate aminotransferase: Spirs_3996; histidinol-phosphate aminotransferase: Spirs_2272; aspartate aminotransferase: Spirs_0233.
Indoleglycerol phosphate <=> Indole. Indoleglycerol phosphate <=> Indole + D-Glyceraldehyde 3-phosphate (R02340, EC 4.2.1.20). Catalysed by tryptophan synthase alpha chain: Spirs_4124; tryptophan synthase beta chain: Spirs_1444, Spirs_4123.
Indole => L-Tryptophan. L-Serine + Indole <=> L-Tryptophan + H2O (R00674, EC 4.2.1.20). Catalysed by tryptophan synthase alpha chain: Spirs_4124; tryptophan synthase beta chain: Spirs_1444, Spirs_4123.

The pathway described above: Phenylalanine, tyrosine and tryptophan biosynthesis - Sediminispirochaeta smaragdinae
KEGG pathway ssm00400
Class: Metabolism > Amino acid metabolism

[Modules complete in this genome]
Shikimate pathway, phosphoenolpyruvate + erythrose-4P => chorismate (M00022)
Tryptophan biosynthesis, chorismate => tryptophan (M00023)
